MapMan bin: Cytoskeleton organisation > nuclear dynamics > nuclear shape determination > regulatory factor (NEAP)
Species: Zostera marina
Database: MapMan bin assignment (PLAZA 5.0)
Identifier: 20.4.3.3
Parent bin: Cytoskeleton organisation > nuclear dynamics > nuclear shape determination

Genes assigned to this bin (5):
- Zosma02g25330
- Zosma213g00030
- Zosma02g25360
- Zosma1298g00030
- Zosma01g37140
